Organism: Anaerostipes caccae L1-92. Proteins placed by automatic annotation (unreviewed entries).

Sub-pathway: 1-deoxy-D-xylulose 5-phosphate from D-glyceraldehyde 3-phosphate and pyruvate
Step 1 of 1: 1-deoxy-D-xylulose-5-phosphate synthase (EC 2.2.1.7). Genes: dxs (ANACAC_01710, B0MDR7)
  D-glyceraldehyde 3-phosphate + pyruvate + H(+) = 1-deoxy-D-xylulose 5-phosphate + CO2 [RHEA:12605]

Pathway: 1-deoxy-D-xylulose 5-phosphate biosynthesis (metabolic intermediate biosynthesis) in Anaerostipes caccae L1-92.
